One subsystem of EMBL GEMs Thalassospira mesophila JCM 18969, a genome-scale metabolic model of Thalassospira mesophila JCM 18969: 12 reactions and 24 genes.
The model file names no subsystems; reactions are grouped by the subsystem or pathway that their identifiers have in BiGG, VMH, KEGG or MetaCyc, so a group may be only a fragment of its pathway.

reaction | equation | compartment | EC | gene rule | PMID
Alanyl aminopeptidase (cys-gly) | Cys-Gly + H2O => L-Cysteine + Glycine | cytosol | 3.4.13.18 | WP_085579071.1 or WP_085581718.1 or WP_085584157.1 or WP_085584260.1 or WP_085585003.1 | -
Cysteine Desulfhydrase | L-Cysteine + H2O => Hydrogen sulfide + Ammonium + Pyruvate | cytosol | 4.4.1.8 | WP_085580637.1 or WP_085581671.1 | -
Cysteine synthase | O-Acetyl-L-serine + Hydrogen sulfide => Acetate + L-Cysteine + H+ | cytosol | 2.5.1.65 | WP_085578432.1 or WP_085581710.1 or WP_085583158.1 or WP_085585778.1 | -
Cysteine desulfurase | L-Cysteine => L-Alanine + Sulfur | cytosol | - | WP_085584157.1 | -
Sulfate adenyltransferase | ATP + GTP + H2O + Sulfate => Adenosine 5'-phosphosulfate + GDP + Phosphate + Diphosphate | cytosol | 2.7.7.4 | WP_085586593.1 or (WP_085580057.1 and WP_085585899.1) or (WP_085585899.1 and WP_085585901.1) | -
Adenylyl-sulfate kinase | Adenosine 5'-phosphosulfate + ATP => ADP + H+ + 3'-Phosphoadenylyl sulfate | cytosol | 2.7.1.25 | WP_085578756.1 | -
Phosphoadenylyl-sulfate reductase (thioredoxin) | 3'-Phosphoadenylyl sulfate + Reduced thioredoxin => 2 H+ + Adenosine 3',5'-bisphosphate + Sulfite + Oxidized thioredoxin | cytosol | 1.8.4.8 | WP_085578980.1 or WP_085580627.1 | -
3',5'-bisphosphate nucleotidase | H2O + Adenosine 3',5'-bisphosphate => AMP + Phosphate | cytosol | 3.1.3.7 | WP_085582951.1 or WP_085585011.1 | -
Phosphoadenylyl-sulfate reductase (glutaredoxin) | Glutaredoxin (reduced) + 3'-Phosphoadenylyl sulfate => Glutaredoxin (oxidized) + 2 H+ + Adenosine 3',5'-bisphosphate + Sulfite | cytosol | 1.8.4.8 | WP_085580680.1 or WP_085582237.1 | -
Serine O-acetyltransferase | Acetyl-CoA + L-Serine <=> O-Acetyl-L-serine + CoA | cytosol | 2.3.1.30 | WP_085584151.1 | -
O-acetyl-L-serine sulfhydrylase | O-Acetyl-L-serine + Thiosulfate => Acetate + S-Sulfo-L-cysteine | cytosol | 2.5.1.47 | WP_085580705.1 | -
S-sulfo-L-cysteine sulfite lyase | 2 Reduced glutathione + S-Sulfo-L-cysteine => L-Cysteine + Oxidized glutathione + H+ + Sulfite | cytosol | - | - | -

Genes: WP_085578756.1, WP_085579071.1, WP_085581718.1, WP_085584157.1, WP_085584260.1, WP_085585003.1, WP_085582951.1, WP_085585011.1, WP_085580637.1, WP_085581671.1, WP_085578432.1, WP_085581710.1, WP_085583158.1, WP_085585778.1, WP_085578980.1, WP_085580627.1, WP_085580680.1, WP_085582237.1, WP_085586593.1, WP_085580057.1, WP_085585899.1, WP_085585901.1, WP_085584151.1, WP_085580705.1

Subsystem: Cysteine Metabolism